Organism: Comamonas thiooxydans. Proteins placed by automatic annotation (unreviewed entries).

Sub-pathway: L-kynurenine from L-tryptophan
Step 1 of 2: tryptophan 2,3-dioxygenase (EC 1.13.11.11). Genes: kynA (P608_20765, A0A096E9V1)
  L-tryptophan + O2 = N-formyl-L-kynurenine [RHEA:24536]
Step 2 of 2: arylformamidase (EC 3.5.1.9). Genes: kynB (P608_20735, A0A0E3BWL1)
  N-formyl-L-kynurenine + H2O = L-kynurenine + formate + H(+) [RHEA:13009]

Pathway: L-tryptophan degradation via kynurenine pathway (amino-acid degradation) in Comamonas thiooxydans.
